Organism: Lotus japonicus
Source: MapMan bin assignment (PLAZA 5.0)

Genes assigned to this bin (1):
- Lj4g0008156

MapMan bin: RNA processing > messenger ribonucleoparticle (mRNP) export > TREX-2 mRNP trafficking complex > component PCID2/Thp1
Identifier: 16.10.2.2
Parent bin: RNA processing > messenger ribonucleoparticle (mRNP) export > TREX-2 mRNP trafficking complex
